Folate biosynthesis - Rhinichthys klamathensis goyatoka (western speckled dace)
KEGG pathway rkg00790
Organism: Rhinichthys klamathensis goyatoka (western speckled dace) (Eukaryotes > Animals > Fishes > Cypriniformes)
Derived from the reference map by orthology, which does not show that the pathway is active here.
Class: Metabolism > Metabolism of cofactors and vitamins

[Tetrahydrobiopterin biosynthesis, GTP => BH4 (module M00842, complete in this genome)]
Step 1: GTP => Formamidopyrimidine nucleoside triphosphate. GTP + H2O <=> Formamidopyrimidine nucleoside triphosphate (R00428, EC 3.5.4.16). Catalysed by GTP cyclohydrolase IA: gch2 (130088687), gch1 (130101475).
Step 2: Formamidopyrimidine nucleoside triphosphate => 2,5-Diaminopyrimidine nucleoside triphosphate. Formamidopyrimidine nucleoside triphosphate + H2O <=> 2,5-Diaminopyrimidine nucleoside triphosphate + Formate (R05046, EC 3.5.4.16). Catalysed by GTP cyclohydrolase IA: gch2, gch1.
Step 3: 2,5-Diaminopyrimidine nucleoside triphosphate <=> 2,5-Diamino-6-(5'-triphosphoryl-3',4'-trihydroxy-2'-oxopentyl)-amino-4-oxopyrimidine (R05048, EC 3.5.4.16). Catalysed by GTP cyclohydrolase IA: gch2, gch1.
Step 4: 2,5-Diamino-6-(5'-triphosphoryl-3',4'-trihydroxy-2'-oxopentyl)-amino-4-oxopyrimidine => 7,8-Dihydroneopterin 3'-triphosphate. 7,8-Dihydroneopterin 3'-triphosphate + H2O <=> 2,5-Diamino-6-(5'-triphosphoryl-3',4'-trihydroxy-2'-oxopentyl)-amino-4-oxopyrimidine (R04639, EC 3.5.4.16). Catalysed by GTP cyclohydrolase IA: gch2, gch1.
Step 5: 7,8-Dihydroneopterin 3'-triphosphate => 6-Pyruvoyltetrahydropterin. 7,8-Dihydroneopterin 3'-triphosphate <=> 6-Pyruvoyltetrahydropterin + Triphosphate (R04286, EC 4.2.3.12). Catalysed by 6-pyruvoyltetrahydropterin/6-carboxytetrahydropterin synthase: pts (130076369).
Step 6: 6-Pyruvoyltetrahydropterin => Tetrahydrobiopterin. Tetrahydrobiopterin + 2 NADP+ <=> 6-Pyruvoyltetrahydropterin + 2 NADPH + 2 H+ (R08208, EC 1.1.1.153). Catalysed by sepiapterin reductase: sprb (130076745), spra (130079883).

[Molybdenum cofactor biosynthesis, GTP => molybdenum cofactor (module M00880, complete in this genome)]
Step 1: GTP => (8S)-3',8-Cyclo-7,8-dihydroguanosine 5'-triphosphate. GTP + S-Adenosyl-L-methionine + Reduced acceptor <=> (8S)-3',8-Cyclo-7,8-dihydroguanosine 5'-triphosphate + 5'-Deoxyadenosine + L-Methionine + Acceptor (R09394, EC 4.1.99.22). Catalysed by GTP 3',8-cyclase / cyclic pyranopterin monophosphate synthase: mocs1 (130085149).
Step 2: (8S)-3',8-Cyclo-7,8-dihydroguanosine 5'-triphosphate => Precursor Z. (8S)-3',8-Cyclo-7,8-dihydroguanosine 5'-triphosphate + H2O <=> Precursor Z + Diphosphate (R11372, EC 4.6.1.17). Catalysed by GTP 3',8-cyclase / cyclic pyranopterin monophosphate synthase: mocs1.
Step 3: Precursor Z => Molybdopterin. Precursor Z + 2 Thiocarboxy-[sulfur-carrier protein] <=> Molybdopterin + 2 Sulfur-carrier protein (R09395, EC 2.8.1.12). Catalysed by molybdopterin synthase catalytic subunit: 130087142.
Step 4: Molybdopterin => Adenylated molybdopterin. ATP + Molybdopterin <=> Diphosphate + Adenylated molybdopterin (R09726, EC 2.7.7.75). Catalysed by gephyrin: gphna (130080297), gphnb (130096174).
Step 5: Adenylated molybdopterin => Molybdoenzyme molybdenum cofactor. Adenylated molybdopterin + Molybdate <=> Molybdoenzyme molybdenum cofactor + AMP + H2O (R09735, EC 2.10.1.1). Catalysed by gephyrin: gphna, gphnb.

[Tetrahydrofolate biosynthesis, GTP => THF (module M00126, partly present)]
Step 1: GTP => Formamidopyrimidine nucleoside triphosphate. Reaction R00428 (gch2, gch1), as in step 1 of module M00842.
Step 2: Formamidopyrimidine nucleoside triphosphate => 2,5-Diaminopyrimidine nucleoside triphosphate. Reaction R05046 (gch2, gch1), as in step 2 of module M00842.
Step 3: 2,5-Diaminopyrimidine nucleoside triphosphate => 2,5-Diamino-6-(5'-triphosphoryl-3',4'-trihydroxy-2'-oxopentyl)-amino-4-oxopyrimidine. Reaction R05048 (gch2, gch1), as in step 3 of module M00842.
Step 4: 2,5-Diamino-6-(5'-triphosphoryl-3',4'-trihydroxy-2'-oxopentyl)-amino-4-oxopyrimidine => 7,8-Dihydroneopterin 3'-triphosphate. Reaction R04639 (gch2, gch1), as in step 4 of module M00842.
Step 5: 7,8-Dihydroneopterin 3'-triphosphate => Dihydroneopterin phosphate. Reaction R04638. No gene is listed for this step.
Step 6: Dihydroneopterin phosphate => 7,8-Dihydroneopterin. Reaction R04621. No gene is listed for this step.
  Alternative to steps 5-6: 7,8-Dihydroneopterin 3'-triphosphate => 7,8-Dihydroneopterin. 7,8-Dihydroneopterin 3'-triphosphate + 3 H2O <=> 7,8-Dihydroneopterin + 3 Orthophosphate (R04620, EC 3.1.3.1). Catalysed by alkaline phosphatase: alpl (130085571), alp3 (130085655), alpi.1 (130092913), alpi.2 (130092929).
Step 7: 7,8-Dihydroneopterin => 6-(Hydroxymethyl)-7,8-dihydropterin. Reaction R03504. No gene is listed for this step.
Step 8: 6-(Hydroxymethyl)-7,8-dihydropterin => 6-Hydroxymethyl-7,8-dihydropterin diphosphate. Reaction R03503. No gene is listed for this step.
Step 9: From the product of step 7: 6-(Hydroxymethyl)-7,8-dihydropterin => Dihydropteroate. Reaction R03066. No gene is listed for this step.
Step 10: From the product of step 8: 6-Hydroxymethyl-7,8-dihydropterin diphosphate => Dihydropteroate. Reaction R03067. No gene is listed for this step.
Step 11: Dihydropteroate => Dihydrofolate. Reaction R02237. No gene is listed for this step.
Step 12: Dihydrofolate <=> Tetrahydrofolate. Tetrahydrofolate + NAD+ <=> Dihydrofolate + NADH + H+ (R00936, EC 1.5.1.3). Catalysed by dihydrofolate reductase: dhfr (130070752), zgc:153031 (130094867). Alternatively: Tetrahydrofolate + NADP+ <=> Dihydrofolate + NADPH + H+ (R00939, EC 1.5.1.3). Catalysed by dihydrofolate reductase: dhfr, zgc:153031.

[Further reactions]
  7,8-Dihydroneopterin 3'-triphosphate => 6-Carboxy-5,6,7,8-tetrahydropterin. 7,8-Dihydroneopterin 3'-triphosphate + H2O <=> 6-Carboxy-5,6,7,8-tetrahydropterin + Acetaldehyde + Triphosphate (R09959, EC 4.1.2.50). Catalysed by 6-pyruvoyltetrahydropterin/6-carboxytetrahydropterin synthase: pts.
  Dihydrofolate <=> Folate. Dihydrofolate + NAD+ <=> Folate + NADH + H+ (R02235, EC 1.5.1.3). Catalysed by dihydrofolate reductase: dhfr, zgc:153031.
  Folate => Tetrahydrofolate. Tetrahydrofolate + 2 NAD+ <=> Folate + 2 NADH + 2 H+ (R00937, EC 1.5.1.3). Catalysed by dihydrofolate reductase: dhfr, zgc:153031.
  Folate => Tetrahydrofolate. Tetrahydrofolate + 2 NADP+ <=> Folate + 2 NADPH + 2 H+ (R00940, EC 1.5.1.3). Catalysed by dihydrofolate reductase: dhfr, zgc:153031.
  Dihydrofolate <=> Folate. Dihydrofolate + NADP+ <=> Folate + NADPH + H+ (R02236, EC 1.5.1.3). Catalysed by dihydrofolate reductase: dhfr, zgc:153031.
  6-Pyruvoyltetrahydropterin => 6-Lactoyl-5,6,7,8-tetrahydropterin. 6-Lactoyl-5,6,7,8-tetrahydropterin + NADP+ <=> 6-Pyruvoyltetrahydropterin + NADPH + H+ (R04285, EC 1.1.1.184, 1.1.1.21). Catalysed by aldehyde reductase: akr1b1.2 (130071166); carbonyl reductase 1: cbr1 (130085515), cbr1l (130096466).
  6-Lactoyl-5,6,7,8-tetrahydropterin => Tetrahydrobiopterin. Tetrahydrobiopterin + NADP+ <=> 6-Lactoyl-5,6,7,8-tetrahydropterin + NADPH + H+ (R01813, EC 1.1.1.153). Catalysed by sepiapterin reductase: sprb, spra.
  Tetrahydrobiopterin => 4a-Hydroxytetrahydrobiopterin. L-Phenylalanine + Tetrahydrobiopterin + Oxygen <=> L-Tyrosine + 4a-Hydroxytetrahydrobiopterin (R07211, EC 1.14.16.1). Catalysed by phenylalanine-4-hydroxylase: pah (130072231).
  4a-Hydroxytetrahydrobiopterin => Dihydrobiopterin. 4a-Hydroxytetrahydrobiopterin <=> Dihydrobiopterin + H2O (R04734, EC 4.2.1.96). Catalysed by 4a-hydroxytetrahydrobiopterin dehydratase: 130079512, pcbd1 (130089614).
  Dihydrobiopterin <=> Tetrahydrobiopterin. Dihydrobiopterin + NADH + H+ <=> Tetrahydrobiopterin + NAD+ (R01793, EC 1.5.1.34). Catalysed by dihydropteridine reductase: qdprb.1 (130089568), qdpra (130089738).
  Tetrahydrobiopterin => 4a-Hydroxytetrahydrobiopterin. L-Tyrosine + Tetrahydrobiopterin + Oxygen <=> 3,4-Dihydroxy-L-phenylalanine + 4a-Hydroxytetrahydrobiopterin (R07212, EC 1.14.16.2). Catalysed by tyrosine 3-monooxygenase: th2 (130072230), th (130086004).
  Tetrahydrobiopterin => 4a-Hydroxytetrahydrobiopterin. L-Tryptophan + Tetrahydrobiopterin + Oxygen <=> 5-Hydroxy-L-tryptophan + 4a-Hydroxytetrahydrobiopterin (R07213, EC 1.14.16.4). Catalysed by tryptophan 5-monooxygenase: tph1a (130073714), tph1b (130082993), tph2 (130094750).
  Dihydrobiopterin <=> Tetrahydrobiopterin. Dihydrobiopterin + NADPH + H+ <=> Tetrahydrobiopterin + NADP+ (R01794, EC 1.5.1.34). Catalysed by dihydropteridine reductase: qdprb.1, qdpra.
  7,8-Dihydrobiopterin => Tetrahydrobiopterin. Tetrahydrobiopterin + NADP+ <=> 7,8-Dihydrobiopterin + NADPH + H+ (R11765, EC 1.5.1.3). Catalysed by dihydrofolate reductase: dhfr, zgc:153031.
  Sepiapterin => 7,8-Dihydrobiopterin. 7,8-Dihydrobiopterin + NADP+ <=> Sepiapterin + NADPH + H+ (R02975, EC 1.1.1.153, 1.1.1.184). Catalysed by sepiapterin reductase: sprb, spra; carbonyl reductase 1: cbr1, cbr1l.
  6-Pyruvoyltetrahydropterin => 6-(1'-Hydroxy-2'-oxopropyl)-tetrahydropterin. 6-(1'-Hydroxy-2'-oxopropyl)-tetrahydropterin + NADP+ <=> 6-Pyruvoyltetrahydropterin + NADPH + H+ (R11763, EC 1.1.1.153). Catalysed by sepiapterin reductase: sprb, spra.
  6-(1'-Hydroxy-2'-oxopropyl)-tetrahydropterin => Tetrahydrobiopterin. Tetrahydrobiopterin + NADP+ <=> 6-(1'-Hydroxy-2'-oxopropyl)-tetrahydropterin + NADPH + H+ (R11764, EC 1.1.1.21). Catalysed by aldehyde reductase: akr1b1.2.
  Molybdoenzyme molybdenum cofactor => Thio-molybdenum cofactor. Molybdoenzyme molybdenum cofactor + L-Cysteine + Reduced acceptor + H+ <=> Thio-molybdenum cofactor + L-Alanine + H2O + Acceptor (R11583, EC 2.8.1.9). Catalysed by molybdenum cofactor sulfurtransferase: mocos (130083126).
  THF-polyglutamate => Tetrahydrofolate. THF-polyglutamate + (n-1) H2O <=> Tetrahydrofolate + (n-1) L-Glutamate (R04242, EC 3.4.19.9). Catalysed by gamma-glutamyl hydrolase: 130073732, 130073754, 130079888, gghl (130082122), ggh (130106264).

[Compounds on the reference map, across all species]
GTP; Tetrahydrofolate; 5-Phospho-alpha-D-ribose 1-diphosphate; 4-Hydroxybenzoate; Chorismate; Glycolaldehyde; Dihydrobiopterin; Tetrahydrobiopterin; Dihydrofolate; Folate; 4-Aminobenzoate; Sepiapterin; Dihydropteroate; 5,6,7,8-Tetrahydromethanopterin; 6-(Hydroxymethyl)-7,8-dihydropterin; 2,5-Diamino-6-(5-phospho-D-ribosylamino)pyrimidin-4(3H)-one; Pyrimidodiazepine; 7,8-Dihydrobiopterin; THF-polyglutamate; 6-Pyruvoyltetrahydropterin; 6-Lactoyl-5,6,7,8-tetrahydropterin; 6-Hydroxymethyl-7,8-dihydropterin diphosphate; 7,8-Dihydroneopterin; 7,8-Dihydroneopterin 3'-triphosphate; Formamidopyrimidine nucleoside triphosphate; 2,5-Diaminopyrimidine nucleoside triphosphate; Molybdopterin; Dihydroneopterin phosphate; Neopterin; 7,8-Dihydromethanopterin; 2,5-Diamino-6-(5'-triphosphoryl-3',4'-trihydroxy-2'-oxopentyl)-amino-4-oxopyrimidine; Biopterin; THF-L-glutamate; 4-Amino-4-deoxychorismate; 4a-Hydroxytetrahydrobiopterin; 7-Cyano-7-carbaguanine; 7-Aminomethyl-7-carbaguanine; Molybdoenzyme molybdenum cofactor; Precursor Z; Tetrahydrosarcinapterin; Adenylated molybdopterin; Guanylyl molybdenum cofactor; 6-Carboxy-5,6,7,8-tetrahydropterin; 7-Carboxy-7-carbaguanine; L-threo-Tetrahydrobiopterin; 4-(beta-D-Ribofuranosyl)aniline 5'-phosphate; N-[(7,8-Dihydropterin-6-yl)methyl]-4-(beta-D-ribofuranosyl)aniline 5'-phosphate; 7,8-Dihydroneopterin 2'-phosphate; 7,8-Dihydroneopterin 2',3'-cyclic phosphate; 5,6,7,8-Tetrahydromonapterin; 7,8-Dihydromonapterin; 7,8-Dihydroxanthopterin; 7,8-Dihydromonapterin 3'-triphosphate; 4-(beta-D-Ribofuranosyl)phenol 5'-phosphate; (8S)-3',8-Cyclo-7,8-dihydroguanosine 5'-triphosphate; Cytidylyl molybdenum cofactor; Thio-molybdenum cofactor; 6-(1'-Hydroxy-2'-oxopropyl)-tetrahydropterin

[Modules complete in this genome]
  Tetrahydrobiopterin biosynthesis, GTP => BH4 (M00842)
  Molybdenum cofactor biosynthesis, GTP => molybdenum cofactor (M00880)

[Related pathways]
  Purine metabolism; Phenylalanine, tyrosine and tryptophan biosynthesis; One carbon pool by folate
